OR2W5P: predicted functional interactions
Reactome functional interaction network. Organism: Homo sapiens.

OR2W5P has a predicted functional interaction (classifier score) with GPR31 (0.89), GPR62 (0.89).